MapMan bin: RNA processing > RNA surveillance > mRNA deadenylation-dependent decay > mRNA decay factor (PAT1)
Species: Eragrostis curvula
Database: MapMan bin assignment (PLAZA 5.0)
Identifier: 16.4.2.5
Parent bin: RNA processing > RNA surveillance > mRNA deadenylation-dependent decay

Genes assigned to this bin (5):
EJB05_51348, EJB05_16849, EJB05_51759, EJB05_54432, EJB05_36850
